Organism: Botrytis porri. Proteins placed by automatic annotation (unreviewed entries).

Member: triose-phosphate isomerase (EC 5.3.1.1). Genes: BPOR_0339g00060 (A0A4Z1KKF6)
  D-glyceraldehyde 3-phosphate = dihydroxyacetone phosphate [RHEA:18585]
Member: phosphoenolpyruvate carboxykinase (ATP) (EC 4.1.1.49). Genes: BPOR_0390g00010 (A0A4Z1KJ41)
  oxaloacetate + ATP = phosphoenolpyruvate + ADP + CO2 [RHEA:18617]
Member: pyruvate carboxylase (EC 6.4.1.1). Genes: BPOR_0611g00050 (A0A4Z1KJC5)
  hydrogencarbonate + pyruvate + ATP = oxaloacetate + ADP + phosphate + H(+) [RHEA:20844]

Pathway: gluconeogenesis (carbohydrate biosynthesis) in Botrytis porri.
